Pyridoxal 5'-phosphate salvage in Halopseudomonas laoshanensis

Class: Cofactor metabolism. Proteins placed by automatic annotation (unreviewed entries).

Sub-pathway: pyridoxal 5'-phosphate from pyridoxine 5'-phosphate
Step 1 of 1: pyridoxal 5'-phosphate synthase (EC 1.4.3.5). Genes: pdxH (DT594_18645, A0A7V7GLP1)
  pyridoxine 5'-phosphate + O2 = pyridoxal 5'-phosphate + H2O2 [RHEA:15149]
  pyridoxamine 5'-phosphate + O2 + H2O = pyridoxal 5'-phosphate + H2O2 + NH4(+) [RHEA:15817]
